L-arabinose degradation via L-ribulose in Paenibacillus zeisoli

Class: Carbohydrate degradation. Proteins placed by automatic annotation (unreviewed entries).

Sub-pathway: D-xylulose 5-phosphate from L-arabinose (bacterial route)
Step 1 of 3: L-arabinose isomerase (EC 5.3.1.4). Genes: araA (EJP77_13605, A0A3S1D8K1)
  beta-L-arabinopyranose = L-ribulose [RHEA:14821]
Step 2 of 3: ribulokinase (EC 2.7.1.16). Genes: araB (EJP77_13620, A0A3S1JMP3)
  D-ribulose + ATP = D-ribulose 5-phosphate + ADP + H(+) [RHEA:17601]
  L-ribulose + ATP = L-ribulose 5-phosphate + ADP + H(+) [RHEA:22072]
